Polyketide sugar unit biosynthesis - Clavibacter californiensis
KEGG pathway ccaf00523
Organism: Clavibacter californiensis (Prokaryotes > Bacteria > Actinomycetota > Clavibacter)
Derived from the reference map by orthology, which does not show that the pathway is active here.
Class: Metabolism > Metabolism of terpenoids and polyketides

dTDP-L-Rha biosynthesis, Glc-1P => dTDP-L-Rha (module M00793, complete in this genome)
Step 1: D-Glucose 1-phosphate => dTDP-glucose. dTTP + D-Glucose 1-phosphate <=> Diphosphate + dTDP-glucose (R02328, EC 2.7.7.24). Catalysed by glucose-1-phosphate thymidylyltransferase: rfbA (FGD68_07135).
Step 2: dTDP-glucose => dTDP-4-oxo-6-deoxy-D-glucose. dTDP-glucose <=> dTDP-4-oxo-6-deoxy-D-glucose + H2O (R06513, EC 4.2.1.46). Catalysed by dTDP-glucose 4,6-dehydratase: rfbB (FGD68_07120).
Step 3: dTDP-4-oxo-6-deoxy-D-glucose <=> dTDP-4-dehydro-beta-L-rhamnose (R06514, EC 5.1.3.13). Catalysed by dTDP-4-dehydrorhamnose 3,5-epimerase: FGD68_07130.
Step 4: dTDP-4-dehydro-beta-L-rhamnose => dTDP-L-rhamnose. dTDP-L-rhamnose + NADP+ <=> dTDP-4-dehydro-beta-L-rhamnose + NADPH + H+ (R02777, EC 1.1.1.133). Catalysed by dTDP-4-dehydrorhamnose reductase: rfbD (FGD68_07115).

Further reactions
  dTDP-6-deoxy-beta-L-talose <=> dTDP-L-rhamnose (R10279, EC 5.1.3.25). Catalysed by dTDP-L-rhamnose 4-epimerase: FGD68_13910.

Compounds on the reference map, across all species
D-Glucose 1-phosphate; dTDP-4-dehydro-beta-L-rhamnose; dTDP-glucose; dTDP-6-deoxy-beta-L-talose; dTDP-L-rhamnose; dTDP-4-amino-4,6-dideoxy-D-glucose; dTDP-D-glucuronate; dTDP-3,4-dioxo-2,6-dideoxy-D-glucose; dTDP-D-fucose; dTDP-4-dimethylamino-4,6-dideoxy-5-C-methyl-D-allose; dTDP-4-oxo-5-C-methyl-L-rhamnose; dTDP-4-amino-4,6-dideoxy-5-C-methyl-D-allose; dTDP-4-oxo-6-deoxy-D-glucose; dTDP-3-oxo-6-deoxy-D-glucose; dTDP-3-oxo-4,6-dideoxy-D-glucose; dTDP-3-amino-3,4,6-trideoxy-D-glucose; dTDP-D-desosamine; dTDP-6-deoxy-D-allose; dTDP-3-methyl-4-oxo-2,6-dideoxy-L-allose; dTDP-L-mycarose; Maltol; dTDP-L-megosamine; dTDP-L-olivose; dTDP-L-oleandrose; dTDP-4-oxo-2,6-dideoxy-D-glucose; dTDP-3-amino-3,6-dideoxy-D-glucose; dTDP-4-oxo-6-deoxy-D-allose; dTDP-4-oxo-2,6-dideoxy-L-mannose; dTDP-4-oxo-2,6-dideoxy-D-allose; dTDP-D-mycaminose; dTDP-3-amino-2,3,6-trideoxy-4-keto-D-glucose; dTDP-5-dimethyl-L-lyxose; dTDP-3-oxo-2,6-dideoxy-D-glucose; dTDP-2,6-dideoxy-D-kanosamine; dTDP-D-angolosamine; dTDP-4-oxo-2,3,6-trideoxy-D-glucose; dTDP-4-amino-2,3,4,6-tetradeoxy-D-glucose; dTDP-D-forosamine; dTDP-3-methyl-4-oxo-2,6-dideoxy-D-glucose; dTDP-3-amino-3,6-dideoxy-alpha-D-galactopyranose; dTDP-3-dimethylamino-3,6-dideoxy-alpha-D-galactopyranose; dTDP-3-dehydro-6-deoxy-alpha-D-galactopyranose; dTDP-3-acetamido-3,6-dideoxy-alpha-D-galactopyranose; dTDP-alpha-D-fucofuranose; dTDP-3-O-methyl-4-oxo-2,6-dideoxy-L-mannose; dTDP-3-N,N-dimethylamino-2,3,6-trideoxy-4-keto-D-glucose; dTDP-3-N,N-dimethylamino-4-oxo-2,3,6-trideoxy-L-allose; dTDP-4-hydroxyamino-4,6-dideoxy-alpha-D-glucose; dTDP-4-deoxy-4-thio-alpha-D-digitoxose; dTDP-3-O-methyl-beta-L-rhamnose; dTDP-4-oxo-alpha-D-xylose; dTDP-4-oxo-2-deoxy-alpha-D-pentos-2-ene; dTDP-4-oxo-2-deoxy-beta-L-xylose; dTDP-4-amino-2,4-dideoxy-beta-L-xylose; dTDP-4-methylamino-2,4-dideoxy-beta-L-xylose; dTDP-4-ethylamino-3-O-methyl-2,4-dideoxy-L-threo-pentopyranose; dTDP-3-methyl-4-oxo-alpha-D-ribopyranose; dTDP-madurosamine

Modules complete in this genome
  dTDP-L-Rha biosynthesis, Glc-1P => dTDP-L-Rha (M00793)

Related pathways
  Novobiocin biosynthesis; Amino sugar and nucleotide sugar metabolism; Streptomycin biosynthesis
